Organism: Myroides profundi D25, genome GCF_000833025.1 (Bacteroidota); 8 of 9 orthologous groups of one pathway present.

- FolE, GTP cyclohydrolase I (COG0302; EC 3.5.4.16): MPR_RS06190 (WP_006259271.1, 223 aa)
- NIF3, GTP cyclohydrolase II (COG0327; EC 3.5.4.16): MPR_RS04885 (WP_041889787.1, 364 aa)
- PhoA, Alkaline phosphatase (COG1785; EC 3.1.3.1): MPR_RS08255 (WP_235280645.1, 597 aa)
- FolB, Dihydroneopterin aldolase (COG1539; EC 4.1.2.25): MPR_RS00060 (WP_006257948.1, 118 aa)
- FolK, 7,8-dihydro-6-hydroxymethylpterin-pyrophosphokinase (COG0801; EC 2.7.6.3): MPR_RS02970 (WP_041888980.1, 382 aa)
- FolP, Dihydropteroate synthase (COG0294; EC 2.5.1.15): MPR_RS12810 (WP_041893176.1, 274 aa)
- FolC, Folylpolyglutamate synthase/Dihydrofolate synthase (COG0285; EC 6.3.2.12;EC 6.3.2.17): MPR_RS13555 (WP_041893401.1, 405 aa)
- FolA, Dihydrofolate reductase (COG0262; EC 1.5.1.3): MPR_RS00375 (WP_041888275.1, 175 aa), MPR_RS03205 (WP_006266370.1, 161 aa), MPR_RS09170 (WP_041891839.1, 173 aa)
Not found in this genome: FolE2 (COG1469)

Pathway or system: Folate biosynthesis.
